Organism: Musa acuminata
Source: MapMan bin assignment (PLAZA 5.0)

Genes assigned to this bin (1):
- Ma06_g24830

MapMan bin: Photosynthesis > calvin cycle > ribulose-1,5-bisphosphat carboxylase/oxygenase (RuBisCo) activity > RuBisCo heterodimer > large subunit
Identifier: 1.2.1.1.1
Parent bin: Photosynthesis > calvin cycle > ribulose-1,5-bisphosphat carboxylase/oxygenase (RuBisCo) activity > RuBisCo heterodimer
